CTP biosynthesis via de novo pathway in Venturia inaequalis

Class: Pyrimidine metabolism. Proteins placed by automatic annotation (unreviewed entries).

Sub-pathway: CTP from UDP
Step 2 of 2: CTP synthase (glutamine hydrolyzing) (EC 6.3.4.2). Genes: EG327_009361 (A0A8H3UNC9)
  UTP + L-glutamine + ATP + H2O = CTP + L-glutamate + ADP + phosphate + 2 H(+) [RHEA:26426]
